Organism: Fragaria vesca
Source: MapMan bin assignment (PLAZA 5.0)

Microtubular network (110):
FvH4_1g00660, FvH4_1g04820, FvH4_1g05440, FvH4_1g09380, FvH4_1g09831, FvH4_1g12070, FvH4_1g12650, FvH4_1g16400, FvH4_1g16740, FvH4_1g18660, FvH4_1g18770, FvH4_1g19311, FvH4_1g19720, FvH4_1g23460, FvH4_1g25530, FvH4_2g03140, FvH4_2g04240, FvH4_2g07030, FvH4_2g10080, FvH4_2g10420, FvH4_2g13790, FvH4_2g17860, FvH4_2g25810, FvH4_2g26160, FvH4_2g26980,
FvH4_2g27380, FvH4_2g29090, FvH4_2g32710, FvH4_2g33960, FvH4_2g38240, FvH4_2g38400, FvH4_2g39060, FvH4_2g40750, FvH4_3g00020, FvH4_3g02912, FvH4_3g08000, FvH4_3g10680, FvH4_3g16110, FvH4_3g21681, FvH4_3g22240, FvH4_3g22760, FvH4_3g23930, FvH4_3g26820, FvH4_3g27030, FvH4_3g27031, FvH4_3g28610, FvH4_3g34440, FvH4_3g37460, FvH4_3g42160, FvH4_3g45490,
FvH4_3g46040, FvH4_4g02740, FvH4_4g04000, FvH4_4g12770, FvH4_4g18250, FvH4_4g21170, FvH4_4g24860, FvH4_4g29840, FvH4_4g32430, FvH4_4g33990, FvH4_4g34410, FvH4_5g00930, FvH4_5g02340, FvH4_5g02480, FvH4_5g03030, FvH4_5g11710, FvH4_5g12130, FvH4_5g12880, FvH4_5g13660, FvH4_5g15190, FvH4_5g17280, FvH4_5g29300, FvH4_5g33310, FvH4_5g33560, FvH4_5g34300,
FvH4_5g35340, FvH4_6g00120, FvH4_6g02600, FvH4_6g03950, FvH4_6g05340, FvH4_6g05830, FvH4_6g07070, FvH4_6g12290, FvH4_6g13700, FvH4_6g14420, FvH4_6g15330, FvH4_6g19220, FvH4_6g20850, FvH4_6g21780, FvH4_6g21970, FvH4_6g24140, FvH4_6g25170, FvH4_6g31460, FvH4_6g31880, FvH4_6g35250, FvH4_6g42360, FvH4_6g46350, FvH4_6g46690, FvH4_6g48940, FvH4_6g52640,
FvH4_7g02901, FvH4_7g07660, FvH4_7g12050, FvH4_7g15920, FvH4_7g18790, FvH4_7g20180, FvH4_7g23510, FvH4_7g23851, FvH4_7g29550, FvH4_7g29790

Microfilament network (94):
FvH4_2g17780, FvH4_6g53870, FvH4_5g16231, FvH4_4g07730, FvH4_5g11640, FvH4_5g31200, FvH4_2g28600, FvH4_6g33211, FvH4_4g04380, FvH4_3g27480, FvH4_2g26231, FvH4_4g13710, FvH4_2g22220, FvH4_1g17500, FvH4_6g22300, FvH4_3g27410, FvH4_5g24610, FvH4_4g35240, FvH4_1g23490, FvH4_1g01040, FvH4_4g03580, FvH4_7g29541, FvH4_7g22410, FvH4_2g35200, FvH4_5g16010,
FvH4_7g09830, FvH4_2g12750, FvH4_3g35960, FvH4_5g24110, FvH4_3g23730, FvH4_5g34781, FvH4_5g10190, FvH4_1g04380, FvH4_7g15590, FvH4_3g01270, FvH4_6g10280, FvH4_6g01330, FvH4_2g23102, FvH4_1g19040, FvH4_6g02450, FvH4_6g23900, FvH4_3g21670, FvH4_3g21010, FvH4_4g18160, FvH4_3g07780, FvH4_4g00550, FvH4_3g13510, FvH4_2g24780, FvH4_1g06461, FvH4_6g37551,
FvH4_1g06470, FvH4_3g41090, FvH4_2g08710, FvH4_2g37030, FvH4_1g19623, FvH4_6g51930, FvH4_5g38180, FvH4_3g35350, FvH4_2g01430, FvH4_1g08090, FvH4_6g13940, FvH4_3g38450, FvH4_6g43690, FvH4_7g31960, FvH4_2g23580, FvH4_6g41540, FvH4_3g12410, FvH4_4g05270, FvH4_4g00822, FvH4_1g00460, FvH4_7g26161, FvH4_1g02010, FvH4_1g28751, FvH4_4g37130, FvH4_4g34051,
FvH4_2g21520, FvH4_7g13880, FvH4_6g09370, FvH4_2g20160, FvH4_3g40650, FvH4_5g02051, FvH4_2g22050, FvH4_3g27660, FvH4_6g02500, FvH4_6g06571, FvH4_6g32550, FvH4_4g25180, FvH4_6g14260, FvH4_7g21550, FvH4_5g14490, FvH4_2g30900, FvH4_2g41080, FvH4_3g33280, FvH4_6g06480

Actin and tubulin folding (22):
FvH4_1g11210 FvH4_1g20700 FvH4_2g37790 FvH4_3g05660 FvH4_3g15890 FvH4_3g27240 FvH4_4g05950 FvH4_4g13730 FvH4_4g15650 FvH4_4g20250 FvH4_4g37090 FvH4_5g20270 FvH4_5g28870 FvH4_5g30040 FvH4_5g33370 FvH4_5g39540 FvH4_6g02700 FvH4_6g27660 FvH4_7g06380 FvH4_7g07690 FvH4_7g07840 FvH4_7g08250

Nuclear dynamics (15):
FvH4_1g13360, FvH4_1g18512, FvH4_1g28060, FvH4_2g00480, FvH4_2g13612, FvH4_2g36900, FvH4_3g41590, FvH4_4g28241, FvH4_4g28890, FvH4_5g04871, FvH4_5g28880, FvH4_6g08410, FvH4_6g45461, FvH4_6g46070, FvH4_7g04870

Plastid movement (9):
FvH4_1g08130, FvH4_1g19720, FvH4_1g25551, FvH4_2g26870, FvH4_2g31410, FvH4_2g34472, FvH4_2g40090, FvH4_4g28201, FvH4_5g04960

Membrane-cell wall interface (4):
FvH4_1g13660, FvH4_1g14080, FvH4_2g08180, FvH4_4g10360

Endoplasmic membrane interface (6):
FvH4_5g18750, FvH4_7g11090, FvH4_6g04180, FvH4_7g11210, FvH4_4g17100, FvH4_5g20180

MapMan bin: Cytoskeleton organisation
Identifier: 20
Child terms with annotated genes: Cytoskeleton organisation > microtubular network (110); Cytoskeleton organisation > microfilament network (94); Cytoskeleton organisation > actin and tubulin folding (22); Cytoskeleton organisation > nuclear dynamics (15); Cytoskeleton organisation > plastid movement (9); Cytoskeleton organisation > cytoskeleton-plasma membrane-cell wall interface (4); Cytoskeleton organisation > endoplasmic reticulum-cytoskeleton-plasma membrane interface (6)
